A KEGG organism pathway
Organism: Gemella sp. oral taxon 928 (Prokaryotes > Bacteria > Bacilli > Gemella)
Genes are placed on KEGG's reference pathway by orthology. The organism may not use every step.

Genes
AXE85_07755: 5-formyltetrahydrofolate cyclo-ligase [K01934; EC 6.3.3.2]
glyA (AXE85_03320): serine hydroxymethyltransferase [K00600; EC 2.1.2.1]
AXE85_04025: thymidylate synthase [K00560; EC 2.1.1.45]

Name of this pathway: Folate transport and metabolism - Gemella sp. oral taxon 928
KEGG pathway got04981
Class: Organismal Systems > Digestive system
